5-methoxycarbonylmethyl-2-thiouridine-tRNA biosynthesis in Heterostelium album PN500

Class: tRNA modification. Proteins placed by automatic annotation (unreviewed entries).

Member: tRNA carboxymethyluridine synthase (EC 2.3.1.311). Genes: elp3 (PPL_10927, D3BSF9)
  uridine(34) in tRNA + acetyl-CoA + S-adenosyl-L-methionine + H2O = 5-(carboxymethyl)uridine(34) in tRNA + 5'-deoxyadenosine + L-methionine + CoA + 2 H(+) [RHEA:61020]
Other members. Genes: ctu1 (PPL_00077, D3AVG7), PPL_00145 (D3AVN0), elp2 (PPL_01966, D3B0Z8), elp4 (PPL_02130, D3B1F7), elp1 (PPL_02475, D3B268), PPL_07245 (D3BET0), mocs3 (PPL_12155, D3BLV1), ctu2 (PPL_11947, D3BUX5), PPL_11555 (D3BVG4)
